RNA biosynthesis > RNA polymerase I-dependent transcription
Manihot esculenta, MapMan bin assignment (MapMan store resource 540)

Identifier: 15.2
Parent bin: RNA biosynthesis
Child terms with annotated genes: RNA biosynthesis > RNA polymerase I-dependent transcription > basal transcription factor (TFIa/RRN3) (2); RNA biosynthesis > RNA polymerase I-dependent transcription > transcription initiation factor (BRP1) (1); RNA biosynthesis > RNA polymerase I-dependent transcription > transcription initiation factor (CCG/MEE12) (1); RNA biosynthesis > RNA polymerase I-dependent transcription > regulatory protein (CBP) of CCG/MEE12 activity (2); RNA biosynthesis > RNA polymerase I-dependent transcription > TFIf basal transcription factor heterodimer (3); RNA biosynthesis > RNA polymerase I-dependent transcription > transcription termination factor (TTF1) (2)

RNA biosynthesis > RNA polymerase I-dependent transcription > basal transcription factor (TFIa/RRN3) (2):
- LOC110610639 (RNA polymerase I-specific transcription initiation factor RRN3)
- LOC110626501 (RNA polymerase I-specific transcription initiation factor RRN3)

RNA biosynthesis > RNA polymerase I-dependent transcription > transcription initiation factor (BRP1) (1):
LOC110609435

RNA biosynthesis > RNA polymerase I-dependent transcription > transcription initiation factor (CCG/MEE12) (1):
- LOC110603811 (TATA box-binding protein-associated factor RNA polymerase I subunit B)

RNA biosynthesis > RNA polymerase I-dependent transcription > regulatory protein (CBP) of CCG/MEE12 activity (2):
LOC110602011, LOC110604409

RNA biosynthesis > RNA polymerase I-dependent transcription > TFIf basal transcription factor heterodimer (3):
- LOC110626866 (DNA-directed RNA polymerase I subunit rpa49-like)
- LOC110620249 (mediator-associated protein 2)
- LOC110612755 (DNA-directed RNA polymerase I subunit rpa49)

RNA biosynthesis > RNA polymerase I-dependent transcription > transcription termination factor (TTF1) (2):
- LOC110613056 (uncharacterized LOC110613056)
- LOC110626441 (RNA polymerase I termination factor)
